Pathway: Fatty acid biosynthesis - Nocardioides piscis
KEGG pathway npi00061
Organism: Nocardioides piscis (Prokaryotes > Bacteria > Actinomycetota > Nocardioides)
Derived from the reference map by orthology, which does not show that the pathway is active here.
Class: Metabolism > Lipid metabolism

Fatty acid biosynthesis, initiation (module M00082, partly present)
1) Acetyl-CoA <=> Malonyl-CoA. ATP + Acetyl-CoA + HCO3- <=> ADP + Orthophosphate + Malonyl-CoA (R00742, EC 6.4.1.2). Catalysed by acetyl-CoA/propionyl-CoA/long-chain acyl-CoA carboxylase, biotin carboxylase, biotin carboxyl carrier protein: G7071_09010, G7071_04820; acetyl-CoA/propionyl-CoA carboxylase carboxyl transferase subunit: G7071_12035.
2) Malonyl-CoA => Malonyl-[acyl-carrier protein]. Reaction R01626. No gene is listed for this step.
3) From the substrate of step 1: Acetyl-CoA => Acetyl-[acyl-carrier protein]. Reaction R01624. No gene is listed for this step.
4) Acetyl-[acyl-carrier protein] + Malonyl-[acyl-carrier protein] => Acetoacetyl-[acp]. Acetyl-[acyl-carrier protein] + Malonyl-[acyl-carrier protein] <=> Acetoacetyl-[acp] + CO2 + Acyl-carrier protein (R04355, EC 2.3.1.179). Catalysed by 3-oxoacyl-[acyl-carrier-protein] synthase II: fabF (G7071_12040).
* Alternative to steps 3-4: Acetyl-CoA + Malonyl-[acyl-carrier protein] => Acetoacetyl-[acp]. Acetyl-CoA + Malonyl-[acyl-carrier protein] <=> Acetoacetyl-[acp] + CoA + CO2 (R10707, EC 2.3.1.180). Catalysed by 3-oxoacyl-[acyl-carrier-protein] synthase III: G7071_12050.

Further reactions
* Acetoacetyl-[acp] <=> (3R)-3-Hydroxybutanoyl-[acyl-carrier protein]. (3R)-3-Hydroxybutanoyl-[acyl-carrier protein] + NADP+ <=> Acetoacetyl-[acp] + NADPH + H+ (R04533, EC 1.1.1.100). Catalysed by 3-oxoacyl-[acyl-carrier protein] reductase: G7071_00170, G7071_13985, G7071_15285, G7071_15895.
* Butyryl-[acp] + Malonyl-[acyl-carrier protein] => 3-Oxohexanoyl-[acp]. Butyryl-[acp] + Malonyl-[acyl-carrier protein] <=> 3-Oxohexanoyl-[acp] + CO2 + Acyl-carrier protein (R04952, EC 2.3.1.179). Catalysed by 3-oxoacyl-[acyl-carrier-protein] synthase II: fabF.
* 3-Oxohexanoyl-[acp] <=> (3R)-3-Hydroxyhexanoyl-[acyl-carrier protein]. (3R)-3-Hydroxyhexanoyl-[acyl-carrier protein] + NADP+ <=> 3-Oxohexanoyl-[acp] + NADPH + H+ (R04953, EC 1.1.1.100). Catalysed by 3-oxoacyl-[acyl-carrier protein] reductase: G7071_00170, G7071_13985, G7071_15285, G7071_15895.
* Hexanoyl-[acp] + Malonyl-[acyl-carrier protein] => 3-Oxooctanoyl-[acp]. Hexanoyl-[acp] + Malonyl-[acyl-carrier protein] <=> 3-Oxooctanoyl-[acp] + CO2 + Acyl-carrier protein (R04957, EC 2.3.1.179). Catalysed by 3-oxoacyl-[acyl-carrier-protein] synthase II: fabF.
* 3-Oxooctanoyl-[acp] <=> (3R)-3-Hydroxyoctanoyl-[acyl-carrier protein]. (3R)-3-Hydroxyoctanoyl-[acyl-carrier protein] + NADP+ <=> 3-Oxooctanoyl-[acp] + NADPH + H+ (R04536, EC 1.1.1.100). Catalysed by 3-oxoacyl-[acyl-carrier protein] reductase: G7071_00170, G7071_13985, G7071_15285, G7071_15895.
* Octanoyl-[acp] + Malonyl-[acyl-carrier protein] => 3-Oxodecanoyl-[acp]. Octanoyl-[acp] + Malonyl-[acyl-carrier protein] <=> 3-Oxodecanoyl-[acp] + CO2 + Acyl-carrier protein (R04960, EC 2.3.1.179). Catalysed by 3-oxoacyl-[acyl-carrier-protein] synthase II: fabF.
* 3-Oxodecanoyl-[acp] <=> (3R)-3-Hydroxydecanoyl-[acyl-carrier protein]. (3R)-3-Hydroxydecanoyl-[acyl-carrier protein] + NADP+ <=> 3-Oxodecanoyl-[acp] + NADPH (R04534, EC 1.1.1.100). Catalysed by 3-oxoacyl-[acyl-carrier protein] reductase: G7071_00170, G7071_13985, G7071_15285, G7071_15895.
* Decanoyl-[acp] + Malonyl-[acyl-carrier protein] => 3-Oxododecanoyl-[acp]. Decanoyl-[acp] + Malonyl-[acyl-carrier protein] <=> 3-Oxododecanoyl-[acp] + CO2 + Acyl-carrier protein (R04963, EC 2.3.1.179). Catalysed by 3-oxoacyl-[acyl-carrier-protein] synthase II: fabF.
* 3-Oxododecanoyl-[acp] <=> (3R)-3-Hydroxydodecanoyl-[acyl-carrier protein]. (3R)-3-Hydroxydodecanoyl-[acyl-carrier protein] + NADP+ <=> 3-Oxododecanoyl-[acp] + NADPH + H+ (R04964, EC 1.1.1.100). Catalysed by 3-oxoacyl-[acyl-carrier protein] reductase: G7071_00170, G7071_13985, G7071_15285, G7071_15895.
* Dodecanoyl-[acyl-carrier protein] + Malonyl-[acyl-carrier protein] => 3-Oxotetradecanoyl-[acp]. Dodecanoyl-[acyl-carrier protein] + Malonyl-[acyl-carrier protein] <=> 3-Oxotetradecanoyl-[acp] + CO2 + Acyl-carrier protein (R04726, EC 2.3.1.179). Catalysed by 3-oxoacyl-[acyl-carrier-protein] synthase II: fabF.
* 3-Oxotetradecanoyl-[acp] <=> (3R)-3-Hydroxytetradecanoyl-[acyl-carrier protein]. (3R)-3-Hydroxytetradecanoyl-[acyl-carrier protein] + NADP+ <=> 3-Oxotetradecanoyl-[acp] + NADPH + H+ (R04566, EC 1.1.1.100). Catalysed by 3-oxoacyl-[acyl-carrier protein] reductase: G7071_00170, G7071_13985, G7071_15285, G7071_15895.
* Tetradecanoyl-[acp] + Malonyl-[acyl-carrier protein] => 3-Oxohexadecanoyl-[acp]. Tetradecanoyl-[acp] + Malonyl-[acyl-carrier protein] <=> 3-Oxohexadecanoyl-[acp] + CO2 + Acyl-carrier protein (R04968, EC 2.3.1.179). Catalysed by 3-oxoacyl-[acyl-carrier-protein] synthase II: fabF.
* 3-Oxohexadecanoyl-[acp] <=> (3R)-3-Hydroxypalmitoyl-[acyl-carrier protein]. (3R)-3-Hydroxypalmitoyl-[acyl-carrier protein] + NADP+ <=> 3-Oxohexadecanoyl-[acp] + NADPH + H+ (R04543, EC 1.1.1.100). Catalysed by 3-oxoacyl-[acyl-carrier protein] reductase: G7071_00170, G7071_13985, G7071_15285, G7071_15895.
* Hexadecanoic acid => Palmitoyl-CoA. ATP + Hexadecanoic acid + CoA <=> AMP + Palmitoyl-CoA + Diphosphate (R01280, EC 6.2.1.3). Catalysed by long-chain-fatty-acid---CoA ligase: G7071_11615, G7071_11685, G7071_13570, G7071_17010, G7071_02725, G7071_06745.
* Acyl-[acyl-carrier protein] + Malonyl-[acyl-carrier protein] => 3-Oxoacyl-[acyl-carrier protein]. Acyl-[acyl-carrier protein] + Malonyl-[acyl-carrier protein] <=> 3-Oxoacyl-[acyl-carrier protein] + CO2 + Acyl-carrier protein (R02768, EC 2.3.1.179). Catalysed by 3-oxoacyl-[acyl-carrier-protein] synthase II: fabF.
* 3-Oxoacyl-[acyl-carrier protein] <=> (3R)-3-Hydroxyacyl-[acyl-carrier protein]. (3R)-3-Hydroxyacyl-[acyl-carrier protein] + NADP+ <=> 3-Oxoacyl-[acyl-carrier protein] + NADPH + H+ (R02767, EC 1.1.1.100). Catalysed by 3-oxoacyl-[acyl-carrier protein] reductase: G7071_00170, G7071_13985, G7071_15285, G7071_15895.
* Hexadecanoyl-[acp] + Malonyl-[acyl-carrier protein] => 3-Oxostearoyl-[acp]. Hexadecanoyl-[acp] + Malonyl-[acyl-carrier protein] <=> 3-Oxostearoyl-[acp] + Acyl-carrier protein + CO2 (R07762, EC 2.3.1.179). Catalysed by 3-oxoacyl-[acyl-carrier-protein] synthase II: fabF.
* 3-Oxostearoyl-[acp] <=> (3R)-3-Hydroxyoctadecanoyl-[acyl-carrier protein]. 3-Oxostearoyl-[acp] + NADPH + H+ <=> (3R)-3-Hydroxyoctadecanoyl-[acyl-carrier protein] + NADP+ (R07763, EC 1.1.1.100). Catalysed by 3-oxoacyl-[acyl-carrier protein] reductase: G7071_00170, G7071_13985, G7071_15285, G7071_15895.
* Octadecanoyl-[acyl-carrier protein] => Oleoyl-[acyl-carrier protein]. Octadecanoyl-[acyl-carrier protein] + 2 Reduced ferredoxin + Oxygen + 2 H+ <=> Oleoyl-[acyl-carrier protein] + 2 Oxidized ferredoxin + 2 H2O (R03370, EC 1.14.19.2). Catalysed by acyl-[acyl-carrier protein] desaturase: G7071_01760.
* Hexadecanoyl-[acp] => Hexadecenoyl-[acyl-carrier protein]. Hexadecanoyl-[acp] + 2 Reduced ferredoxin + Oxygen + 2 H+ <=> Hexadecenoyl-[acyl-carrier protein] + 2 Oxidized ferredoxin + 2 H2O (R08161, EC 1.14.19.2). Catalysed by acyl-[acyl-carrier protein] desaturase: G7071_01760.
* Long-chain fatty acid => Long-chain acyl-CoA. ATP + Long-chain fatty acid + CoA <=> AMP + Diphosphate + Long-chain acyl-CoA (R00390, EC 6.2.1.3). Catalysed by long-chain-fatty-acid---CoA ligase: G7071_11615, G7071_11685, G7071_13570, G7071_17010, G7071_02725, G7071_06745.

Compounds on the reference map, across all species
Acetyl-CoA; Malonyl-CoA; Palmitoyl-CoA; Acyl-[acyl-carrier protein]; Acyl-carrier protein; Hexadecanoic acid; Malonate; Long-chain fatty acid; 3-Oxoacyl-[acyl-carrier protein]; trans-2,3-Dehydroacyl-[acyl-carrier protein]; (9Z)-Octadecenoic acid; Oleoyl-[acyl-carrier protein]; Malonyl-[acyl-carrier protein]; (3R)-3-Hydroxyacyl-[acyl-carrier protein]; Octadecanoic acid; Decanoic acid; Dodecanoic acid; Long-chain acyl-CoA; Acetyl-[acyl-carrier protein]; Octadecanoyl-[acyl-carrier protein]; cis-Dec-3-enoyl-[acp]; But-2-enoyl-[acyl-carrier protein]; (3R)-3-Hydroxybutanoyl-[acyl-carrier protein]; (3R)-3-Hydroxydecanoyl-[acyl-carrier protein]; (3R)-3-Hydroxyoctanoyl-[acyl-carrier protein]; (3R)-3-Hydroxypalmitoyl-[acyl-carrier protein]; (3R)-3-Hydroxytetradecanoyl-[acyl-carrier protein]; Dodecanoyl-[acyl-carrier protein]; Acetoacetyl-[acp]; Butyryl-[acp]; 3-Oxohexanoyl-[acp]; (3R)-3-Hydroxyhexanoyl-[acyl-carrier protein]; trans-Hex-2-enoyl-[acp]; Hexanoyl-[acp]; 3-Oxooctanoyl-[acp]; trans-Oct-2-enoyl-[acp]; Octanoyl-[acp]; 3-Oxodecanoyl-[acp]; trans-Dec-2-enoyl-[acp]; Decanoyl-[acp]; 3-Oxododecanoyl-[acp]; (3R)-3-Hydroxydodecanoyl-[acyl-carrier protein]; trans-Dodec-2-enoyl-[acp]; 3-Oxotetradecanoyl-[acp]; trans-Tetradec-2-enoyl-[acp]; Tetradecanoyl-[acp]; 3-Oxohexadecanoyl-[acp]; trans-Hexadec-2-enoyl-[acp]; Hexadecanoyl-[acp]; Octanoic acid; Tetradecanoic acid; (9Z)-Hexadecenoic acid; 3-Oxostearoyl-[acp]; (3R)-3-Hydroxyoctadecanoyl-[acyl-carrier protein]; (2E)-Octadecenoyl-[acp]; Hexadecenoyl-[acyl-carrier protein]; Long-chain acyl-[acyl-carrier protein]; n-7 Unsaturated acyl-[acyl-carrier protein]

Modules complete in this genome
* beta-Oxidation, acyl-CoA synthesis (M00086)

Related pathways
* Citrate cycle (TCA cycle); Fatty acid degradation; beta-Alanine metabolism; Glycerolipid metabolism; Glycerophospholipid metabolism; Pyruvate metabolism; Lipoic acid metabolism
